A KEGG organism pathway
Organism: Malaciobacter marinus (Prokaryotes > Bacteria > Campylobacterota > Malaciobacter)
The steps and any description are KEGG's general ones. This genome's genes are matched to them by orthology.

Reactions
* 4-Hydroxy-2-oxopentanoate => Acetaldehyde + Pyruvate. Acetaldehyde + Pyruvate <=> 4-Hydroxy-2-oxopentanoate (R00750, EC 4.1.3.39). Catalysed by 4-hydroxy 2-oxovalerate aldolase: AMRN_1917.
* 2-Hydroxymuconate <=> gamma-Oxalocrotonate (R03966, EC 5.3.2.6). Catalysed by 4-oxalocrotonate tautomerase: AMRN_1941.
* 2-Carboxy-2,5-dihydro-5-oxofuran-2-acetate <=> 2-Oxo-2,3-dihydrofuran-5-acetate. 2-Carboxy-2,5-dihydro-5-oxofuran-2-acetate <=> 2-Oxo-2,3-dihydrofuran-5-acetate + CO2 (R03470, EC 4.1.1.44). Catalysed by 4-carboxymuconolactone decarboxylase: AMRN_1239.
* Glutaconyl-1-CoA => Crotonoyl-CoA. Glutaconyl-1-CoA <=> Crotonoyl-CoA + CO2 (R03028, EC 1.3.8.6, 7.2.4.5). Catalysed by carboxybiotin decarboxylase: oadB (AMRN_1363).

Compounds on the reference map, across all species
Pyruvate; Acetyl-CoA; Oxaloacetate; Acetaldehyde; Catechol; Succinyl-CoA; Phenol; 4-Hydroxybenzoate; Benzoate; 2,3-Dihydroxybenzoate; 3,4-Dihydroxybenzoate; Acetoacetyl-CoA; Benzoyl-CoA; Glutaryl-CoA; Hydroquinone; 3-Hydroxybenzoate; 2-Hydroxy-2,4-pentadienoate; 2,5-Dihydroxybenzoate; 2-Hydroxymuconate semialdehyde; 3-Oxoadipate; Crotonoyl-CoA; Pimeloyl-CoA; (S)-3-Hydroxybutanoyl-CoA; 3-Carboxy-cis,cis-muconate; 2-Carboxy-2,5-dihydro-5-oxofuran-2-acetate; Benzene; Resorcinol; 2-Maleylacetate; 3-Oxoadipyl-CoA; Glutaconyl-1-CoA; cis,cis-Muconate; 2-Hydroxymuconate; 4-Methoxybenzoate; Benzene-1,2,4-triol; 4-Hydroxybenzoyl-CoA; gamma-Oxalocrotonate; 2-Oxo-2,3-dihydrofuran-5-acetate; 4-Hydroxy-2-oxopentanoate; 2-Pyrone-4,6-dicarboxylate; 3-Hydroxy-cis,cis-muconate; 4-Oxocyclohexanecarboxylate; cis-1,2-Dihydrobenzene-1,2-diol; 4-Carboxy-4-hydroxy-2-oxoadipate; (1E,3E)-4-Hydroxybuta-1,3-diene-1,2,4-tricarboxylate; trans-4-Hydroxycyclohexanecarboxylate; (1E)-4-Oxobut-1-ene-1,2,4-tricarboxylate; 3-Carboxy-2-hydroxymuconate semialdehyde; 4-Carboxy-2-hydroxymuconate semialdehyde; 3-Carboxy-2,5-dihydro-5-oxofuran-2-acetate; 2-Hydroxy-2-hydropyrone-4,6-dicarboxylate; Parapyruvate; 4-Methylene-2-oxoglutarate; (1R,6S)-1,6-Dihydroxycyclohexa-2,4-diene-1-carboxylate; Cyclohexa-1,5-diene-1-carbonyl-CoA; 2-Aminobenzenesulfonate; 3-Sulfocatechol; 3-Hydroxypimeloyl-CoA; 3-Oxopimeloyl-CoA; 6-Carboxyhex-2-enoyl-CoA; 6-Hydroxycyclohex-1-ene-1-carbonyl-CoA; Cyclohexa-2,5-diene-1-carbonyl-CoA; Cyclohexa-1,4-diene-1-carbonyl-CoA; Cyclohex-1-ene-1-carbonyl-CoA; 2-Hydroxycyclohexane-1-carbonyl-CoA; 2-Oxocyclohexane-1-carbonyl-CoA; 6-Oxocyclohex-1-ene-1-carbonyl-CoA; Cyclohexane-1-carboxylate; Cyclohexane-1-carbonyl-CoA; 5-Carboxy-2-pentenoyl-CoA; (S)-5-Oxo-2,5-dihydrofuran-2-acetate; 3,4-Didehydroadipyl-CoA; 3,4-Didehydroadipyl-CoA semialdehyde; 2,3-Epoxy-2,3-dihydrobenzoyl-CoA; 2,6-Dihydroxybenzoate; cis-4-Hydroxycyclohexane-1-carboxylate; 4-Oxocyclohex-2-ene-1-carboxylate; 4-Oxocyclohex-2,5-dienecarboxylate

The pathway described above: Benzoate degradation - Malaciobacter marinus
KEGG pathway amar00362
Class: Metabolism > Xenobiotics biodegradation and metabolism

Related pathways
* Glycolysis / Gluconeogenesis; Citrate cycle (TCA cycle); Tyrosine metabolism; Phenylalanine metabolism; Folate biosynthesis
